Organism: Macrococcus caseolyticus JCSC5402, genome GCF_000010585.1 (Bacilli); 13 of 15 orthologous groups of one pathway present.

- AccA, Acetyl-CoA carboxylase alpha subunit (COG0825; EC 6.4.1.2): MCCL_RS07555 (WP_041636448.1, 313 aa)
- AccB, Biotin carboxyl carrier protein (COG0511): MCCL_RS06535 (WP_012657078.1, 145 aa), MCCL_RS08240 (WP_012657395.1, 143 aa)
- AccC, Biotin carboxylase (COG0439; EC 6.3.4.14): MCCL_RS10035 (WP_015912285.1, 397 aa)
- AccD, Acetyl-CoA carboxylase beta subunit (COG0777; EC 6.4.1.2): MCCL_RS07560 (WP_041636450.1, 285 aa)
- FabD, Malonyl CoA-acyl carrier protein transacylase (COG0331; EC 2.3.1.39): MCCL_RS04420 (WP_012656722.1, 298 aa)
- FabH, 3-oxoacyl-[acyl-carrier-protein] synthase III (COG0332; EC 2.3.1.41;EC 2.3.1.180): MCCL_RS03285 (WP_012656511.1, 317 aa)
- FabG, 3-oxoacyl-[acyl-carrier-protein] reductase (COG1028; EC 1.1.1.100): MCCL_RS00470 (WP_012656001.1, 291 aa), MCCL_RS00960 (WP_012656097.1, 261 aa), MCCL_RS02240 (WP_012656320.1, 259 aa), MCCL_RS02300 (WP_012656333.1, 289 aa), MCCL_RS04425 (WP_041635893.1, 244 aa), MCCL_RS04750 (WP_012656778.1, 235 aa), MCCL_RS05860 (WP_012656950.1, 233 aa), MCCL_RS09175 (WP_012657531.1, 277 aa)
- FabA, 3-hydroxymyristoyl/3-hydroxydecanoyl-[acyl carrier protein] dehydratase (COG0764; EC 4.2.1.59): MCCL_RS09860 (WP_015912253.1, 145 aa)
- FabI, Enoyl-[acyl-carrier-protein] reductase (COG0623; EC 1.3.1.9): MCCL_RS03395 (WP_012656533.1, 257 aa)
- FabB, 3-oxoacyl-[acyl-carrier-protein] synthase (COG0304; EC 2.3.1.41): MCCL_RS03290 (WP_012656512.1, 410 aa)
- FadB, 3-hydroxyacyl-CoA dehydrogenase (COG1250; EC 1.1.1.35): MCCL_RS00305 (WP_012655969.1, 304 aa)
- CaiA, Acyl-CoA dehydrogenase (COG1960; EC 1.3.99.-): MCCL_RS00680 (WP_012656042.1, 385 aa)
- AcpP, Acyl carrier protein (COG0236): MCCL_RS04430 (WP_041635894.1, 77 aa)
Not found in this genome: PaaJ (COG0183), CaiD (COG1024)

Pathway or system: Fatty acids biosynthesis.
